One subsystem of Gut microbiome atlas model msp_0980, a genome-scale metabolic model of unclassified Prevotella (metagenomic species pangenome msp_0980): 6 reactions.
The model file names no subsystems; reactions are grouped by the subsystem or pathway that their identifiers have in BiGG, VMH, KEGG or MetaCyc, so a group may be only a fragment of its pathway.

1. L-Leucine:2-oxoglutarate aminotransferase, EC 2.6.1.42, 2.6.1.6, 2.6.1.67
   2-Oxoglutarate + L-Leucine <=> L-Glutamate + 4MOP  (cytosol)

2. L-Valine:2-oxoglutarate aminotransferase, EC 2.6.1.42, 2.6.1.6
   2-Oxoglutarate + L-Valine <=> L-Glutamate + 3-Methyl-2-oxobutanoate  (cytosol)

3. L-Isoleucine:2-oxoglutarate aminotransferase, EC 2.6.1.42
   2-Oxoglutarate + L-Isoleucine <=> L-Glutamate + 3MOP  (cytosol)

4. Propanoyl-CoA:carbon-dioxide ligase (ADP-forming), EC 6.4.1.3
   ATP + Propionyl-CoA + H2CO3 => ADP + Phosphate + H+ + D-methylmalonyl-CoA  (cytosol)

5. (S)-Methylmalonate semialdehyde:NAD+ oxidoreductase, EC 1.2.1.3
   H2O + NAD + 3-Oxo-2-methylpropanoate => NADH + 2 H+ + Methylmalonate  (cytosol)

6. 3-Methylbutanoyl-CoA:(acceptor) 2,3-oxidoreductase, EC 1.3.99.3, 1.3.99.10
   FADH2 + Dimethylacryloyl-CoA => FAD + Isovaleryl-CoA  (cytosol)

Subsystem: Valine, leucine and isoleucine degradation